GDP-L-fucose biosynthesis via de novo pathway in Monoraphidium neglectum

Class: Nucleotide-sugar biosynthesis. Proteins placed by automatic annotation (unreviewed entries).

Sub-pathway: GDP-L-fucose from GDP-alpha-D-mannose
Step 2 of 2: GDP-L-fucose synthase (EC 1.1.1.271). Genes: MNEG_1834 (A0A0D2MUC0)
  GDP-beta-L-fucose + NADP(+) = GDP-4-dehydro-alpha-D-rhamnose + NADPH + H(+) [RHEA:18885]
